NADH repair

Organism: Capsella grandiflora
Source: CgrandifloraCyc enzyme list, placed on PMN pathways by enzyme name (computationally predicted pathway/genome database)

Reactions in order:
1. NADH + H2O => (R)-NADHX (RXN-12754; spontaneous)
2. (R)-NADHX => (S)-NADHX (EC 5.1.99.6; RXN-12752)
   enzyme: NADHX epimerase, encoded by Cagra.2776s0021
3. NADH + H2O => (S)-NADHX (RXN-12753; spontaneous)
4. ATP + (S)-NADHX => H+ + phosphate + NADH + ADP (EC 4.2.1.93; 4.2.1.93-RXN)
   enzyme: ATP-dependent NADH-hydrate dehydratase, encoded by Cagra.2494s0003
   follows step 2

Genes (2): Cagra.2776s0021, Cagra.2494s0003

Identifier: PWY-6938
Pathway class: Generation of Precursor Metabolites and Energy
Evidence in the reference record: computational

Summary (from the reference record of this pathway):
Studies in the 1950's have shown that glyceraldehyde 3-phosphate dehydrogenase slowly catalyzes the formation of a hydrated form of NADH, called NADHX, from NADH [PMID 13174589]. The equilibrium of this hydration reaction is in favor (100/1) of the hydrated form [PMID 3061454], making the reaction virtually irreversible. In addition, NADHX can be formed spontaneously from NADH under slightly acidic conditions.

NADHX and NADPHX are inhibitors of several dehydrogenases [PMID 9851831] and it is thus important to eliminate them. This is achieved by the enzyme ATP-dependent NAD(P)H-hydrate dehydratase which has been originally described from yeast [Meinhart56]. Upon identification of the yeast enzyme it was found that homologs are found in the overwhelming majority of eukaryotes and prokaryotes. The human and yeast enzymes also accept (S)-NADPHX, with higher maximal activity [PMID 21994945].

Since both (R)-NADHX and (S)-NADHX are formed, but ATP-dependent NAD(P)H-hydrate dehydratase can only accept the S-form, the R form needs to be epimerized to the S-form before it can converted back to NADH. This is achieved by the enzyme NADHX epimerase [PMID 21994945].

While the two enzymes are encoded by two different genes in yeast and humans, in Escherichia coli a single bifunctional protein (encoded by the YjeF gene) is responsible for catalyzing both reactions. However, that protein differs from the eukaryotic proteins by using ADP rather than ATP to drive the dehydration reaction [PMID 21994945].
